Organism: Arabidopsis thaliana
Source: MapMan bin assignment (Mercator4 X4, Ensembl Plants 39)

Genes assigned to this bin (2):
- AT1G50280 (Phototropic-responsive NPH3 family protein)
- AT3G19850 (Phototropic-responsive NPH3 family protein)

MapMan bin: Protein degradation > peptide tagging > Ubiquitin (UBQ)-anchor addition (ubiquitylation) > UBQ-ligase E3 activities > Cullin-based ubiquitylation complexes > CUL3-BTB E3 ligase complexes > BTB/POZ substrate adaptor components > BPH1 component
Identifier: 19.4.1.5.4.2.2.5
Parent bin: Protein degradation > peptide tagging > Ubiquitin (UBQ)-anchor addition (ubiquitylation) > UBQ-ligase E3 activities > Cullin-based ubiquitylation complexes > CUL3-BTB E3 ligase complexes > BTB/POZ substrate adaptor components
